Organism: Zea mays Ki11
Source: MaizeGDB_E2P2_Ki11 E2P2 pathway table (computationally predicted pathway/genome database)

Reaction steps:
1. L-pentahomomethionine + 2 dioxygen + 2 reduced [NADPH-hemoprotein reductase] => (E)-8-(methylthio)octanaldoxime + CO2 + 3 H2O + 2 oxidized [NADPH-hemoprotein reductase] (EC 1.14.14)
   no enzyme is linked to this step in the database
2. (E)-8-(methylthio)octanaldoxime + dioxygen + a reduced [NADPH-hemoprotein reductase] => 1-aci-nitro-8-(methylsulfanyl)octane + H2O + an oxidized [NADPH-hemoprotein reductase]
   no enzyme is linked to this step in the database
3. 1-aci-nitro-8-(methylsulfanyl)octane + glutathione => (E)-1-(glutathion-S-yl)-N-hydroxy-ω-(methylsulfanyl)octan-1-imine + H2O (spontaneous)
4. (E)-1-(glutathion-S-yl)-N-hydroxy-ω-(methylsulfanyl)octan-1-imine + H2O => (E)-1-(L-cysteinylglycin-S-yl)-N-hydroxy-ω-(methylsulfanyl)octan-1-imine + L-glutamate (EC 3.4.19.16)
   enzyme: glucosinolate gamma-glutamyl hydrolase, encoded by Zm00030ab053500, Zm00030ab099720, Zm00030ab207970, Zm00030ab218410
5. (E)-1-(L-cysteinylglycin-S-yl)-N-hydroxy-ω-(methylsulfanyl)octan-1-imine + H2O => 8-(methylthio)octyl-thiohydroximate + L-seryl-glycine (EC 4.4.1)
   no enzyme is linked to this step in the database
6. UDP-α-D-glucose + 8-(methylthio)octyl-thiohydroximate => H+ + 7-(methylthio)heptyldesulfoglucosinolate + UDP (EC 2.4.1.195)
   no enzyme is linked to this step in the database
7. 7-(methylthio)heptyldesulfoglucosinolate + 3'-phosphoadenylyl-sulfate => adenosine 3',5'-bisphosphate + H+ + 7-(methylthio)heptyl-glucosinolate (EC 2.8.2)
   enzyme: enzyme, encoded by Zm00030ab053300
8. 7-(methylthio)heptyl-glucosinolate + dioxygen + NADPH + H+ => 7-(methylsulfinyl)heptyl-glucosinolate + H2O + NADP+ (EC 1.14.13.237)
   enzyme: aliphatic glucosinolate S-oxygenase, encoded by Zm00030ab022990, Zm00030ab198010, Zm00030ab299540, Zm00030ab299550

Genes (9): Zm00030ab053500, Zm00030ab099720, Zm00030ab207970, Zm00030ab218410, Zm00030ab053300, Zm00030ab022990, Zm00030ab198010, Zm00030ab299540, Zm00030ab299550

The pathway described above is: glucosinolate biosynthesis from pentahomomethionine

Identifier: PWYQT-4474
Pathway class: Glucosinolate Biosynthesis
Linked pathways: 9-(methylsulfanyl)-2-oxononanoate -> aliphatic glucosinolate biosynthesis, side chain elongation cycle
Evidence in the reference record: experimental
References: PMID 19483696, 20303821, 18799661

Summary (from the reference record of this pathway):
Glucosinolates are nitrogen and sulfur containing secondary metabolites found mainly in the order Capparales, which includes crop plants such as oilseed rape, and the model plant Arabidopsis of the Brassicaceae family. Glucosinolates play an important role in plant defense. They also give the typical sharp taste and odor to many members of the Brassicaceae family such as mustard. Glucosinolates are derived from amino acids including methionine, phenylalanine and tyrosine, or tryptophan and are grouped into aliphatic, aromatic, and indolic glucosinolates, respectively. Most of our knowledge on glucosinolate metabolism came from studies in Arabidopsis. Arabidopsis accumulates over 30 different glucosinolates, of which the majority are aliphatic glucosinolates derived from chain elongated methionine (range from homomethionine to hexahomomethionine) (compare aliphatic glucosinolate biosynthesis, side chain elongation cycle). The profile of these glucosinolates varies a lot among Arabidopsis ecotypes, a result of allelic variation of the genes involved in glucosinolate biosynthesis. The conversion of aldoxime to thiohydroximate in glucosinolate biosynthesis involves the incorporation of reduced sulfur. Cysteine was previously suggested to be the sulfur-donor. Recent evidence indicates, however, glutathione is more likely to be the sulfur-donating molecule [PMID 19483696].
